Pathway: Fatty acid degradation - Corynebacterium marinum
KEGG pathway cmq00071
Organism: Corynebacterium marinum (Prokaryotes > Bacteria > Actinomycetota > Corynebacterium)
Derived from the reference map by orthology, which does not show that the pathway is active here.
Class: Metabolism > Lipid metabolism

## Reactions
trans-Hexadec-2-enoyl-CoA <=> (S)-3-Hydroxyhexadecanoyl-CoA. (S)-3-Hydroxyhexadecanoyl-CoA <=> trans-Hexadec-2-enoyl-CoA + H2O (R04738, EC 4.2.1.17). Catalysed by enoyl-CoA hydratase: echA8 (B840_02560).
trans-Tetradec-2-enoyl-CoA <=> (S)-3-Hydroxytetradecanoyl-CoA. (S)-3-Hydroxytetradecanoyl-CoA <=> trans-Tetradec-2-enoyl-CoA + H2O (R04740, EC 4.2.1.17). Catalysed by enoyl-CoA hydratase: echA8.
2-trans-Dodecenoyl-CoA <=> (S)-3-Hydroxydodecanoyl-CoA. (S)-3-Hydroxydodecanoyl-CoA <=> 2-trans-Dodecenoyl-CoA + H2O (R04170, EC 4.2.1.17). Catalysed by enoyl-CoA hydratase: echA8.
trans-Dec-2-enoyl-CoA <=> (S)-Hydroxydecanoyl-CoA. (S)-Hydroxydecanoyl-CoA <=> trans-Dec-2-enoyl-CoA + H2O (R04744, EC 4.2.1.17). Catalysed by enoyl-CoA hydratase: echA8.
trans-Oct-2-enoyl-CoA <=> (S)-3-Hydroxyoctanoyl-CoA. (S)-3-Hydroxyoctanoyl-CoA <=> trans-Oct-2-enoyl-CoA + H2O (R04746, EC 4.2.1.17). Catalysed by enoyl-CoA hydratase: echA8.
trans-Hex-2-enoyl-CoA <=> (S)-Hydroxyhexanoyl-CoA. (S)-Hydroxyhexanoyl-CoA <=> trans-Hex-2-enoyl-CoA + H2O (R04749, EC 4.2.1.17). Catalysed by enoyl-CoA hydratase: echA8.
3-Oxohexanoyl-CoA <=> Butanoyl-CoA + Acetyl-CoA. Acetyl-CoA + Butanoyl-CoA <=> CoA + 3-Oxohexanoyl-CoA (R01177, EC 2.3.1.9). Catalysed by acetyl-CoA C-acetyltransferase: phbA (B840_09615).
Crotonoyl-CoA <=> (S)-3-Hydroxybutanoyl-CoA. (S)-3-Hydroxybutanoyl-CoA <=> Crotonoyl-CoA + H2O (R03026, EC 4.2.1.17). Catalysed by enoyl-CoA hydratase: echA8.
Acetoacetyl-CoA <=> Acetyl-CoA. 2 Acetyl-CoA <=> CoA + Acetoacetyl-CoA (R00238, EC 2.3.1.9). Catalysed by acetyl-CoA C-acetyltransferase: phbA.
Hexadecanoic acid <=> Palmitoyl-CoA. ATP + Hexadecanoic acid + CoA <=> AMP + Palmitoyl-CoA + Diphosphate (R01280, EC 6.2.1.3). Catalysed by long-chain-fatty-acid---CoA ligase: B840_01470, fadD15 (B840_09185).
Primary alcohol <=> Aldehyde. Primary alcohol + NAD+ <=> Aldehyde + NADH + H+ (R00623, EC 1.1.1.1). Catalysed by alcohol dehydrogenase, propanol-preferring: B840_00440, adhA (B840_04155), adh (B840_10025), B840_09775.
Oxidized rubredoxin => Reduced rubredoxin. 2 Reduced rubredoxin + NAD+ + H+ <=> 2 Oxidized rubredoxin + NADH (R02000, EC 1.18.1.3). Catalysed by 3-phenylpropionate/trans-cinnamate dioxygenase ferredoxin reductase component: B840_06165.

## Modules complete in this genome
beta-Oxidation, acyl-CoA synthesis (M00086)
